MapMan bin: RNA biosynthesis > RNA polymerase II-dependent transcription > SPT4/5 transcription elongation factor complex
Species: Chondrus crispus
Database: MapMan bin assignment (Mercator4 X4, Ensembl Plants 39)
Identifier: 15.3.4
Parent bin: RNA biosynthesis > RNA polymerase II-dependent transcription
Child terms with annotated genes: RNA biosynthesis > RNA polymerase II-dependent transcription > SPT4/5 transcription elongation factor complex > SPT5 component (1)

RNA biosynthesis > RNA polymerase II-dependent transcription > SPT4/5 transcription elongation factor complex > SPT5 component (1):
CHC_T00001634001
